3-deoxy-D-manno-octulosonate biosynthesis in Methylobacterium variabile

Class: Carbohydrate biosynthesis. Proteins placed by automatic annotation (unreviewed entries).

Sub-pathway: 3-deoxy-D-manno-octulosonate from D-ribulose 5-phosphate
Step 2 of 3: 3-deoxy-8-phosphooctulonate synthase (EC 2.5.1.55). Genes: kdsA (VQ02_27785, A0A0J6SA53)
  D-arabinose 5-phosphate + phosphoenolpyruvate + H2O = 3-deoxy-alpha-D-manno-2-octulosonate-8-phosphate + phosphate [RHEA:14053]
